A KEGG organism pathway
Organism: Coffea arabica (coffee) (Eukaryotes > Plants > Eudicots > Madder family)
Derived from the reference map by orthology, which does not show that the pathway is active here.
Only part of this genome's gene assignments is listed here.

[Reaction sequence 1 (genes listed for only part of it)]
(1) C22970 => C22971. C22970 + H2O <=> C22971 + Hexadecanoic acid (R13398, EC 3.-.-.-). Catalysed by GPI inositol-deacylase: 113722937.
(2) C22971 => C22963. C22971 + H2O <=> C22963 + Ethanolamine phosphate (R13399, EC 3.1.-.-). Catalysed by ethanolamine phosphate phosphodiesterase: 113742319.
(3) C22963 => C22964. Reaction R13394.
(4) C22964 => C22965. Reaction R13396.

[Further reactions]
1-Phosphatidyl-D-myo-inositol => (GlcNAc)1 (Ino-P)1. UDP-N-acetyl-D-glucosamine + 1-Phosphatidyl-D-myo-inositol <=> UDP + G00143 (R05916, EC 2.4.1.198). Catalysed by phosphatidylinositol N-acetylglucosaminyltransferase subunit H: 113701343; phosphatidylinositol N-acetylglucosaminyltransferase subunit C: 113710350; dolichol phosphate-mannose biosynthesis regulatory protein: 113705047.
(GlcN)1 (Ino(acyl)-P)1 => (GlcN)1 (Ino(acyl)-P)1 (Man)1. Dolichyl phosphate D-mannose + G00145 <=> Dolichyl phosphate + G00146 (R05919, EC 2.4.1.-). Catalysed by GPI mannosyltransferase 1 subunit M: 113698285, 113702158.
(GlcN)1 (Ino(acyl)-P)1 (Man)2 (EtN)1 (P)1 => (GlcN)1 (Ino(acyl)-P)1 (Man)3 (EtN)1 (P)1. Dolichyl phosphate D-mannose + G00148 <=> Dolichyl phosphate + G00149 (R05922, EC 2.4.1.-). Catalysed by GPI mannosyltransferase 3: 113691662.
C22972 => Hexadecanoic acid + C22966. C22972 + H2O <=> C22966 + Hexadecanoic acid (R12687, EC 3.-.-.-). Catalysed by GPI inositol-deacylase: 113722937.

[Other genes on the map]
140007572: uncharacterized protein [K05289]
140037134: uncharacterized protein [K05291]

The pathway described above: Glycosylphosphatidylinositol (GPI)-anchor biosynthesis - Coffea arabica (coffee)
KEGG pathway carb00563
Class: Metabolism > Glycan biosynthesis and metabolism
